Sphingolipid metabolism in Helicoverpa armigera

Class: Lipid metabolism. Proteins placed by automatic annotation (unreviewed entries).

Member. Genes: HaOG209743 (B5X24_HaOG209743, A0A2W1BHT5), HaOG209744 (B5X24_HaOG209744, A0A2W1BKB4)
  sphinganine + octadecanoyl-CoA = N-(octadecanoyl)-sphinganine + CoA + H(+) [RHEA:36547]
Member. Genes: HaOG213199 (B5X24_HaOG213199, A0A2W1BIL1)
  UDP-alpha-D-xylose + an N-acylsphing-4-enine = a beta-D-xylosyl-(1<->1')-N-acylsphing-4-enine + UDP + H(+) [RHEA:70243]
  N-(9Z-octadecenoyl)-sphing-4-enine + UDP-alpha-D-xylose = beta-D-xylosyl-(1<->1')-N-(9Z-octadecenoyl)-sphing-4-enine + UDP + H(+) [RHEA:70247]
